UDP-alpha-D-glucuronate biosynthesis in Haloechinothrix aidingensis

Class: Nucleotide-sugar biosynthesis. Proteins placed by automatic annotation (unreviewed entries).

Sub-pathway: UDP-alpha-D-glucuronate from UDP-alpha-D-glucose
Step 1 of 1: UDP-glucose 6-dehydrogenase (EC 1.1.1.22). Genes: H0B56_18980 (A0A838AEC1)
  UDP-alpha-D-glucose + 2 NAD(+) + H2O = UDP-alpha-D-glucuronate + 2 NADH + 3 H(+) [RHEA:23596]
